XMP biosynthesis via de novo pathway in Methanocaldococcus fervens AG86

Class: Purine metabolism. Proteins placed by automatic annotation (unreviewed entries).

Sub-pathway: XMP from IMP
Step 1 of 1: IMP dehydrogenase (EC 1.1.1.205). Genes: guaB (Mefer_1507, C7P5D2)
  IMP + NAD(+) + H2O = XMP + NADH + H(+) [RHEA:11708]
